A KEGG organism pathway
Organism: Kibdelosporangium phytohabitans (Prokaryotes > Bacteria > Actinomycetota > Kibdelosporangium)
The steps and any description are KEGG's general ones. This genome's genes are matched to them by orthology.

Reaction sequence 1 (genes listed for only part of it):
(1) Phenylacetic acid => Phenylacetyl-CoA. ATP + Phenylacetic acid + CoA <=> AMP + Diphosphate + Phenylacetyl-CoA (R02539, EC 6.2.1.30). Catalysed by phenylacetate-CoA ligase: AOZ06_08250.
(2) Phenylacetyl-CoA => 2-(1,2-Epoxy-1,2-dihydrophenyl)acetyl-CoA. Phenylacetyl-CoA + Oxygen + NADPH + H+ <=> 2-(1,2-Epoxy-1,2-dihydrophenyl)acetyl-CoA + H2O + NADP+ (R09838, EC 1.14.13.149). Catalysed by ring-1,2-phenylacetyl-CoA epoxidase subunit PaaA: AOZ06_09480; ring-1,2-phenylacetyl-CoA epoxidase subunit PaaB: AOZ06_09485; ring-1,2-phenylacetyl-CoA epoxidase subunit PaaC: AOZ06_09490; ring-1,2-phenylacetyl-CoA epoxidase subunit PaaD: AOZ06_09495; ring-1,2-phenylacetyl-CoA epoxidase subunit PaaE: AOZ06_09500.
(3) 2-(1,2-Epoxy-1,2-dihydrophenyl)acetyl-CoA <=> 2-Oxepin-2(3H)-ylideneacetyl-CoA (R09837, EC 5.3.3.18). Catalysed by 2-(1,2-epoxy-1,2-dihydrophenyl)acetyl-CoA isomerase: AOZ06_09470, AOZ06_19490, AOZ06_45495.
(4) 2-Oxepin-2(3H)-ylideneacetyl-CoA => 3-Oxo-5,6-dehydrosuberyl-CoA semialdehyde. 2-Oxepin-2(3H)-ylideneacetyl-CoA + H2O <=> 3-Oxo-5,6-dehydrosuberyl-CoA semialdehyde (R09836, EC 3.3.2.12). Catalysed by oxepin-CoA hydrolase / 3-oxo-5,6-dehydrosuberyl-CoA semialdehyde dehydrogenase: AOZ06_09475.
(5) 3-Oxo-5,6-dehydrosuberyl-CoA semialdehyde => 3-Oxo-5,6-dehydrosuberyl-CoA. 3-Oxo-5,6-dehydrosuberyl-CoA semialdehyde + NADP+ + H2O <=> 3-Oxo-5,6-dehydrosuberyl-CoA + NADPH + H+ (R09820, EC 1.2.1.91). Catalysed by oxepin-CoA hydrolase / 3-oxo-5,6-dehydrosuberyl-CoA semialdehyde dehydrogenase: AOZ06_09475.
(6) 3-Oxo-5,6-dehydrosuberyl-CoA => 5-Carboxy-2-pentenoyl-CoA. 3-Oxo-5,6-dehydrosuberyl-CoA + CoA <=> 5-Carboxy-2-pentenoyl-CoA + Acetyl-CoA (R09839, EC 2.3.1.223). Catalysed by 2-(1,2-epoxy-1,2-dihydrophenyl)acetyl-CoA isomerase: AOZ06_09470, AOZ06_19490, AOZ06_45495.
(7) 5-Carboxy-2-pentenoyl-CoA => (3S)-3-Hydroxyadipyl-CoA. 5-Carboxy-2-pentenoyl-CoA + H2O <=> (3S)-3-Hydroxyadipyl-CoA (R06942, EC 4.2.1.17). Catalysed by enoyl-CoA hydratase: AOZ06_45830, AOZ06_50170.
(8) (3S)-3-Hydroxyadipyl-CoA => 3-Oxoadipyl-CoA. (3S)-3-Hydroxyadipyl-CoA + NAD+ <=> 3-Oxoadipyl-CoA + NADH + H+ (R06941, EC 1.1.1.157). Catalysed by 3-hydroxybutyryl-CoA dehydrogenase: AOZ06_35575, AOZ06_46140.
(9) 3-Oxoadipyl-CoA => Succinyl-CoA. Reaction R00829. No gene is listed for this step.

Reaction sequence 2 (genes listed for only part of it):
(1) trans-Cinnamate => cis-3-(3-Carboxyethenyl)-3,5-cyclohexadiene-1,2-diol. trans-Cinnamate + Oxygen + NADH + H+ <=> cis-3-(3-Carboxyethenyl)-3,5-cyclohexadiene-1,2-diol + NAD+ (R06783, EC 1.14.12.19). Catalysed by 3-phenylpropionate/trans-cinnamate dioxygenase ferredoxin reductase component: AOZ06_00360, AOZ06_13865; 3-phenylpropionate/trans-cinnamate dioxygenase ferredoxin component: AOZ06_00355, AOZ06_36175.
(2) cis-3-(3-Carboxyethenyl)-3,5-cyclohexadiene-1,2-diol => trans-2,3-Dihydroxycinnamate. Reaction R06785. No gene is listed for this step.
(3) From the substrate of step 1: trans-Cinnamate => trans-3-Hydroxycinnamate. Reaction R06781. No gene is listed for this step.
(4) trans-3-Hydroxycinnamate => trans-2,3-Dihydroxycinnamate. trans-3-Hydroxycinnamate + Oxygen + NADH + H+ <=> trans-2,3-Dihydroxycinnamate + H2O + NAD+ (R06787, EC 1.14.13.127). Catalysed by 3-(3-hydroxy-phenyl)propionate hydroxylase: AOZ06_18895, AOZ06_28145.
(5) trans-2,3-Dihydroxycinnamate => 2-Hydroxy-6-ketononatrienedioate. Reaction R06788. No gene is listed for this step.
(6) 2-Hydroxy-6-ketononatrienedioate => 2-Hydroxy-2,4-pentadienoate. Reaction R06789. No gene is listed for this step.
(7) 2-Hydroxy-2,4-pentadienoate => 4-Hydroxy-2-oxopentanoate. 2-Hydroxy-2,4-pentadienoate + H2O <=> 4-Hydroxy-2-oxopentanoate (R02601, EC 4.2.1.80). Catalysed by 2-keto-4-pentenoate hydratase: AOZ06_42830.
(8) 4-Hydroxy-2-oxopentanoate => Acetaldehyde. Acetaldehyde + Pyruvate <=> 4-Hydroxy-2-oxopentanoate (R00750, EC 4.1.3.39). Catalysed by 4-hydroxy 2-oxovalerate aldolase: AOZ06_42820.
(9) Acetaldehyde <=> Acetyl-CoA. Acetaldehyde + CoA + NAD+ <=> Acetyl-CoA + NADH + H+ (R00228, EC 1.2.1.10). Catalysed by acetaldehyde dehydrogenase: AOZ06_42825.

Further reactions:
- 3-(3-Hydroxyphenyl)propanoic acid => 3-(2,3-Dihydroxyphenyl)propanoate. 3-(3-Hydroxyphenyl)propanoic acid + Oxygen + NADH + H+ <=> 3-(2,3-Dihydroxyphenyl)propanoate + H2O + NAD+ (R06786, EC 1.14.13.127). Catalysed by 3-(3-hydroxy-phenyl)propionate hydroxylase: AOZ06_18895, AOZ06_28145.
- Phenylpropanoate => cis-3-(Carboxy-ethyl)-3,5-cyclo-hexadiene-1,2-diol. Phenylpropanoate + Oxygen + NADH + H+ <=> cis-3-(Carboxy-ethyl)-3,5-cyclo-hexadiene-1,2-diol + NAD+ (R06782, EC 1.14.12.19). Catalysed by 3-phenylpropionate/trans-cinnamate dioxygenase ferredoxin reductase component: AOZ06_00360, AOZ06_13865; 3-phenylpropionate/trans-cinnamate dioxygenase ferredoxin component: AOZ06_00355, AOZ06_36175.
- Phenylacetyl-CoA => Phenylacetic acid. Phenylacetyl-CoA + H2O <=> Phenylacetic acid + CoA (R09840, EC 3.1.2.-). Catalysed by acyl-CoA thioesterase: AOZ06_09450.
- Phenylpyruvate <=> L-Phenylalanine. L-Phenylalanine + 2-Oxoglutarate <=> Phenylpyruvate + L-Glutamate (R00694, EC 2.6.1.1, 2.6.1.9). Catalysed by aspartate aminotransferase: AOZ06_20945, AOZ06_50065; histidinol-phosphate aminotransferase: AOZ06_01115, AOZ06_07365, AOZ06_39930, AOZ06_43445.
- Phenylpyruvate => 2-Hydroxyphenylacetate. Phenylpyruvate + Oxygen <=> 2-Hydroxyphenylacetate + CO2 (R01372, EC 1.13.11.27). Catalysed by 4-hydroxyphenylpyruvate dioxygenase: AOZ06_06245.
- 2-Phenylacetamide => Phenylacetic acid. 2-Phenylacetamide + H2O <=> Phenylacetic acid + Ammonia (R02540, EC 3.5.1.4). Catalysed by amidase: AOZ06_07950, AOZ06_09355, AOZ06_09685, AOZ06_16700, AOZ06_17165, AOZ06_17685, AOZ06_29075, AOZ06_34505, amiE (AOZ06_38745).
- L-Phenylalanine => 2-Phenylacetamide. L-Phenylalanine + Oxygen <=> 2-Phenylacetamide + CO2 (R00698, EC 1.11.1.21). Catalysed by catalase-peroxidase: AOZ06_22030, AOZ06_39825.
- L-Phenylalanine => Phenethylamine. L-Phenylalanine <=> Phenethylamine + CO2 (R00699, EC 4.1.1.28). Catalysed by aromatic-L-amino-acid/L-tryptophan decarboxylase: AOZ06_08735, AOZ06_21715, AOZ06_21970.

Name of this pathway: Phenylalanine metabolism - Kibdelosporangium phytohabitans
KEGG pathway kphy00360
Class: Metabolism > Amino acid metabolism
